Ectoine biosynthesis in Acetobacter nitrogenifigens DSM 23921 = NBRC 105050

Class: Amine and polyamine biosynthesis. Proteins placed by automatic annotation (unreviewed entries).

Sub-pathway: L-ectoine from L-aspartate 4-semialdehyde
Step 3 of 3: ectoine synthase (EC 4.2.1.108). Genes: ectC (ANI02nite_08720, A0A511X7S1)
  (2S)-4-acetamido-2-aminobutanoate = L-ectoine + H2O [RHEA:17281]
